CMP-KDO biosynthesis II (from D-arabinose 5-phosphate)

Organism: Nelumbo nucifera
Source: Plant Reactome R-NNU-1119532; GO: purine deoxyribonucleotide biosynthetic process (GO:0009153)

Inferred computationally, by protein orthology, from the curated rice pathway; names of forms and residue numbers follow that pathway's proteins.

Parent pathway: Carbohydrate metabolism

Steps (the source gives no order):

1. 2-dehydro-3-deoxyphosphooctonate aldolase
Equation: D-arabinose 5-phosphate + H2O + PEP -> 3-deoxy-D-manno-octulosonate 8-P + Pi
Compartment: cytosol
Catalysed by: NNU_26647-RA, 3-deoxy-8-phosphooctulonate synthase activity (EC 2.5.1.55)
Where:
  D-arabinose 5-phosphate = aldehydo-D-arabinose 5-phosphate
  PEP = phosphonatoenolpyruvate
  3-deoxy-D-manno-octulosonate 8-P = 8-phospho-3-deoxy-D-manno-oct-2-ulosonic acid

2. 3-deoxy-manno-octulosonate cytidylyltransferase
Equation: 3-deoxy-D-manno-octulosonate + CTP -> CMP-3-deoxy-D-manno-octulosonate + PPi
Compartment: cytosol
Catalysed by: Homologues of 3-deoxy-manno-octulosonate cytidylyltransferase (LOC_OS05G48750.1), 3-deoxy-manno-octulosonate cytidylyltransferase activity (EC 2.7.7.38)
Where:
  3-deoxy-D-manno-octulosonate = keto-3-deoxy-D-manno-octulosonic acid
  CMP-3-deoxy-D-manno-octulosonate = CMP-3-deoxy-alpha-D-manno-octulosonic acid
  Homologues of 3-deoxy-manno-octulosonate cytidylyltransferase (LOC_OS05G48750.1) = any of NNU_26000-RA, NNU_20266-RA

Members (3): NNU_20266-RA, NNU_26000-RA, NNU_26647-RA